# Tyrosine metabolism - Haliotis rubra (blacklip abalone)
KEGG pathway hrj00350
Organism: Haliotis rubra (blacklip abalone) (Eukaryotes > Animals > other Protostomes > Mollusks)
Derived from the reference map by orthology, which does not show that the pathway is active here.
Class: Metabolism > Amino acid metabolism

## Tyrosine degradation, tyrosine => homogentisate (module M00044, complete in this genome)
Step 1: L-Tyrosine => 3-(4-Hydroxyphenyl)pyruvate. L-Tyrosine + 2-Oxoglutarate <=> 3-(4-Hydroxyphenyl)pyruvate + L-Glutamate (R00734, EC 2.6.1.1, 2.6.1.5). Catalysed by tyrosine aminotransferase: 124292185; aspartate aminotransferase, cytoplasmic: 124267285; aspartate aminotransferase, mitochondrial: 124290145. Alternatively: L-Tyrosine + H2O + Oxygen <=> 3-(4-Hydroxyphenyl)pyruvate + Ammonia + Hydrogen peroxide (R00729, EC 1.4.3.2). Catalysed by L-amino-acid oxidase: 124276867, 124288113, 124288116, 124291771, 124291796, 124281648, 124262556.
Step 2: 3-(4-Hydroxyphenyl)pyruvate => Homogentisate. 3-(4-Hydroxyphenyl)pyruvate + Oxygen <=> Homogentisate + CO2 (R02521, EC 1.13.11.27). Catalysed by 4-hydroxyphenylpyruvate dioxygenase: 124271463.
Step 3: Homogentisate => 4-Maleylacetoacetate. Homogentisate + Oxygen <=> 4-Maleylacetoacetate (R02519, EC 1.13.11.5). Catalysed by homogentisate 1,2-dioxygenase: 124288855.
Step 4: 4-Maleylacetoacetate <=> 4-Fumarylacetoacetate (R03181, EC 5.2.1.2). Catalysed by maleylacetoacetate isomerase: 124261516, 124285394.
Step 5: 4-Fumarylacetoacetate => Acetoacetate + Fumarate. Acetoacetate + Fumarate <=> 4-Fumarylacetoacetate + H2O (R01364, EC 3.7.1.2). Catalysed by fumarylacetoacetase: 124286275.

## Catecholamine biosynthesis, tyrosine => dopamine => noradrenaline => adrenaline (module M00042, partly present)
Step 1: L-Tyrosine => 3,4-Dihydroxy-L-phenylalanine. L-Tyrosine + Oxygen <=> 3,4-Dihydroxy-L-phenylalanine + H2O (R00731, EC 1.14.18.1). Catalysed by tyrosinase: 124268408. Alternatively: Tetrahydrobiopterin + L-Tyrosine + Oxygen <=> 3,4-Dihydroxy-L-phenylalanine + Dihydrobiopterin + H2O (R01815, EC 1.14.16.2). Catalysed by tyrosine 3-monooxygenase: 124259093.
Step 2: 3,4-Dihydroxy-L-phenylalanine => Dopamine. 3,4-Dihydroxy-L-phenylalanine <=> Dopamine + CO2 (R02080, EC 4.1.1.28). Catalysed by aromatic-L-amino-acid/L-tryptophan decarboxylase: 124264174, 124270306.
Step 3: Dopamine => L-Noradrenaline. Dopamine + 2 Ascorbate + Oxygen <=> L-Noradrenaline + 2 Monodehydroascorbate + H2O (R02535, EC 1.14.17.1). Catalysed by dopamine beta-monooxygenase: 124275898, 124253288, 124289238, 124266189, 124257823, 124270276, 124284219, 124284488.
Step 4: L-Noradrenaline => L-Adrenaline. Reaction R02533. No gene is listed for this step.

## Further reactions
5,6-Dihydroxyindole => Indole-5,6-quinone. 2 5,6-Dihydroxyindole + Oxygen <=> 2 Indole-5,6-quinone + 2 H2O (R04884, EC 1.14.18.1). Catalysed by tyrosinase: 124268408.
L-Tyrosine => Tyramine. L-Tyrosine <=> Tyramine + CO2 (R00736, EC 4.1.1.28). Catalysed by aromatic-L-amino-acid/L-tryptophan decarboxylase: 124264174, 124270306.
Tyramine => 4-Hydroxyphenylacetaldehyde. Tyramine + H2O + Oxygen <=> 4-Hydroxyphenylacetaldehyde + Ammonia + Hydrogen peroxide (R02382, EC 1.4.3.4). Catalysed by monoamine oxidase: 124277133, 124288115, 124253219, 124256345, 124256349, 124269312, 124269338, 124269339, 124270337, 124283389.
3-Fumarylpyruvate => Pyruvate + Fumarate. 3-Fumarylpyruvate + H2O <=> Fumarate + Pyruvate (R01085, EC 3.7.1.5). Catalysed by acylpyruvate hydrolase: 124274371.
L-Tyrosine => Dopaquinone. 3,4-Dihydroxy-L-phenylalanine + L-Tyrosine + Oxygen <=> Dopaquinone + 3,4-Dihydroxy-L-phenylalanine + H2O (R02078, EC 1.14.18.1). Catalysed by tyrosinase: 124268408.
3-(4-Hydroxyphenyl)pyruvate <=> 2-Hydroxy-3-(4-hydroxyphenyl)propenoate (R03342, EC 5.3.2.1). Catalysed by phenylpyruvate tautomerase: 124280824, 124282216, 124270519, 124270520, 124270521, 124270522, 124274980, 124286119.
Dopamine => 3,4-Dihydroxyphenylacetaldehyde. Dopamine + H2O + Oxygen <=> 3,4-Dihydroxyphenylacetaldehyde + Ammonia + Hydrogen peroxide (R04300, EC 1.4.3.4). Catalysed by monoamine oxidase: 124277133, 124288115, 124253219, 124256345, 124256349, 124269312, 124269338, 124269339, 124270337, 124283389.
3-Methoxytyramine => 3-Methoxy-4-hydroxyphenylacetaldehyde. 3-Methoxytyramine + H2O + Oxygen <=> 3-Methoxy-4-hydroxyphenylacetaldehyde + Hydrogen peroxide + Ammonia (R04890, EC 1.4.3.4). Catalysed by monoamine oxidase: 124277133, 124288115, 124253219, 124256345, 124256349, 124269312, 124269338, 124269339, 124270337, 124283389.
L-Noradrenaline => 3,4-Dihydroxymandelaldehyde. L-Noradrenaline + H2O + Oxygen <=> 3,4-Dihydroxymandelaldehyde + Ammonia + Hydrogen peroxide (R02532, EC 1.4.3.4). Catalysed by monoamine oxidase: 124277133, 124288115, 124253219, 124256345, 124256349, 124269312, 124269338, 124269339, 124270337, 124283389.
L-Normetanephrine => 3-Methoxy-4-hydroxyphenylglycolaldehyde. L-Normetanephrine + H2O + Oxygen <=> 3-Methoxy-4-hydroxyphenylglycolaldehyde + Ammonia + Hydrogen peroxide (R04893, EC 1.4.3.4). Catalysed by monoamine oxidase: 124277133, 124288115, 124253219, 124256345, 124256349, 124269312, 124269338, 124269339, 124270337, 124283389.
L-Adrenaline => 3,4-Dihydroxymandelaldehyde. L-Adrenaline + H2O + Oxygen <=> 3,4-Dihydroxymandelaldehyde + Methylamine + Hydrogen peroxide (R02919, EC 1.4.3.4). Catalysed by monoamine oxidase: 124277133, 124288115, 124253219, 124256345, 124256349, 124269312, 124269338, 124269339, 124270337, 124283389.
L-Metanephrine => 3-Methoxy-4-hydroxyphenylglycolaldehyde. L-Metanephrine + H2O + Oxygen <=> 3-Methoxy-4-hydroxyphenylglycolaldehyde + Hydrogen peroxide + Methylamine (R04894, EC 1.4.3.4). Catalysed by monoamine oxidase: 124277133, 124288115, 124253219, 124256345, 124256349, 124269312, 124269338, 124269339, 124270337, 124283389.
3,4-Dihydroxyphenylethyleneglycol <=> 3,4-Dihydroxymandelaldehyde. 3,4-Dihydroxyphenylethyleneglycol + NAD+ <=> 3,4-Dihydroxymandelaldehyde + NADH + H+ (R04880, EC 1.1.1.1). Catalysed by S-(hydroxymethyl)glutathione dehydrogenase / alcohol dehydrogenase: 124291761.

## Other genes on the map
124257477: tyrosine decarboxylase-like [K22329; EC 4.1.1.25]

## Modules complete in this genome
Tyrosine degradation, tyrosine => homogentisate (M00044)
